# Ectopseudomonas oleovorans ERA

Carbohydrate-active enzymes of this genome, by CAZy family (locus or protein name [GenBank protein]).
Taxonomy ID: 301
Lineage: cellular organisms; Bacteria; Pseudomonadati; Pseudomonadota; Gammaproteobacteria; Pseudomonadales; Pseudomonadaceae; Ectopseudomonas
Glycoside Hydrolases (GH) in 16 proteins; GlycosylTransferases (GT) in 28 proteins; Polysaccharide Lyases (PL) in 2 proteins; Carbohydrate Esterases (CE) in 3 proteins; Carbohydrate-Binding Modules (CBM) in 5 proteins

GH3
  AB9V62_06300 (BglX) [XEN74961.1]
  AB9V62_07025 (NagZ) [XEN75087.1]
GH19
  AB9V62_09550 [XEN75508.1]
  AB9V62_09485 [XEN75495.1]
  AB9V62_13495 (fragment) [XEN75831.1]
GH23
  AB9V62_06945 [XEN75072.1]
  AB9V62_05510 (MltF) [XEN74819.1]
  AB9V62_09980 [XEN75583.1]
GH23+CBM50+CBM50+CBM50
  AB9V62_11430 [XEN72040.1]
GH24
  AB9V62_08595 [XEN75350.1]
GH33
  AB9V62_00420 [XEN73920.1]
GH103
  AB9V62_17900 (MltB) [XEN75802.1]
  AB9V62_17870 [XEN73182.1]
GH166+CE21
  AB9V62_00805 [XEN73987.1]
GH186
  AB9V62_06305 [XEN75728.1]
GHnc
  AB9V62_21720 [XEN75917.1]
GT2
  AB9V62_20050 [XEN73581.1]
  AB9V62_08840 [XEN75390.1]
  AB9V62_06310 (MdoH) [XEN74962.1]
GT4
  AB9V62_02465 [XEN74290.1]
  AB9V62_02515 [XEN74299.1]
  AB9V62_20010 [XEN73574.1]
  AB9V62_08910 [XEN75403.1]
  AB9V62_00840 (PelF) [XEN73992.1]
  AB9V62_13020 [XEN72317.1]
  AB9V62_08915 [XEN75404.1]
  AB9V62_02500 [XEN74296.1]
  AB9V62_17285 [XEN73073.1]
  AB9V62_19995 [XEN73571.1]
GT9
  AB9V62_02455 (WaaF) [XEN74288.1]
  AB9V62_02460 (RfaC) [XEN74289.1]
GT19
  AB9V62_14645 (LpxB) [XEN72594.1]
GT20
  AB9V62_06680 (GgpS) [XEN75025.1]
GT28
  AB9V62_17550 (MurG) [XEN73122.1]
GT30
  AB9V62_02610 (WaaA) [XEN74317.1]
GT51
  AB9V62_05010 (MrcB) [XEN74736.1]
  AB9V62_03290 (PbpC) [XEN74443.1]
  AB9V62_02290 [XEN75697.1]
  AB9V62_19405 (MtgA) [XEN73457.1]
GT104
  AB9V62_10390 (EarP) [XEN75655.1]
GT119
  AB9V62_17555 (FtsW) [XEN73123.1]
  AB9V62_17905 (RodA) [XEN75803.1]
GT121
  AB9V62_02530 [XEN74302.1]
GTnc
  AB9V62_02475 [XEN74292.1]
PL7
  AB9V62_10930 (fragment) [XEN71950.1]
  AB9V62_10935 (fragment) [XEN75761.1]
CE4
  AB9V62_13415 (PuuE) [XEN72387.1]
CE11
  AB9V62_17520 (LpxC) [XEN73117.1]
CBM50
  AB9V62_02715 [XEN74337.1]
  AB9V62_14550 [XEN72576.1]
  AB9V62_00195 [XEN73878.1]
  AB9V62_01635 (LysM) [XEN74135.1]